Regulon: evm_27.TU.AmTr_v1.0_scaffold00001.409 targets (part 15 of 15)
Species: Amborella trichopoda
Database: PlantRegMap
Method: promoter scan with the factor's binding motif, no further support

Genes with the motif in their promoter, continued:
evm_27.TU.AmTr_v1.0_scaffold00175.7, evm_27.TU.AmTr_v1.0_scaffold00175.8, evm_27.TU.AmTr_v1.0_scaffold00175.9, evm_27.TU.AmTr_v1.0_scaffold00176.12, evm_27.TU.AmTr_v1.0_scaffold00176.13, evm_27.TU.AmTr_v1.0_scaffold00176.14, evm_27.TU.AmTr_v1.0_scaffold00176.15, evm_27.TU.AmTr_v1.0_scaffold00176.19, evm_27.TU.AmTr_v1.0_scaffold00176.21, evm_27.TU.AmTr_v1.0_scaffold00176.23, evm_27.TU.AmTr_v1.0_scaffold00176.28, evm_27.TU.AmTr_v1.0_scaffold00176.29, evm_27.TU.AmTr_v1.0_scaffold00176.30, evm_27.TU.AmTr_v1.0_scaffold00176.31, evm_27.TU.AmTr_v1.0_scaffold00176.32, evm_27.TU.AmTr_v1.0_scaffold00176.5, evm_27.TU.AmTr_v1.0_scaffold00176.6, evm_27.TU.AmTr_v1.0_scaffold00176.7, evm_27.TU.AmTr_v1.0_scaffold00177.1, evm_27.TU.AmTr_v1.0_scaffold00177.11, evm_27.TU.AmTr_v1.0_scaffold00177.12, evm_27.TU.AmTr_v1.0_scaffold00177.16, evm_27.TU.AmTr_v1.0_scaffold00177.2, evm_27.TU.AmTr_v1.0_scaffold00177.21, evm_27.TU.AmTr_v1.0_scaffold00177.22,
evm_27.TU.AmTr_v1.0_scaffold00177.23, evm_27.TU.AmTr_v1.0_scaffold00177.28, evm_27.TU.AmTr_v1.0_scaffold00177.29, evm_27.TU.AmTr_v1.0_scaffold00177.3, evm_27.TU.AmTr_v1.0_scaffold00177.30, evm_27.TU.AmTr_v1.0_scaffold00177.31, evm_27.TU.AmTr_v1.0_scaffold00177.32, evm_27.TU.AmTr_v1.0_scaffold00177.34, evm_27.TU.AmTr_v1.0_scaffold00177.35, evm_27.TU.AmTr_v1.0_scaffold00177.36, evm_27.TU.AmTr_v1.0_scaffold00177.37, evm_27.TU.AmTr_v1.0_scaffold00177.38, evm_27.TU.AmTr_v1.0_scaffold00177.6, evm_27.TU.AmTr_v1.0_scaffold00178.1, evm_27.TU.AmTr_v1.0_scaffold00178.10, evm_27.TU.AmTr_v1.0_scaffold00178.9, evm_27.TU.AmTr_v1.0_scaffold00179.1, evm_27.TU.AmTr_v1.0_scaffold00179.6, evm_27.TU.AmTr_v1.0_scaffold00179.9, evm_27.TU.AmTr_v1.0_scaffold00180.11, evm_27.TU.AmTr_v1.0_scaffold00180.12, evm_27.TU.AmTr_v1.0_scaffold00180.13, evm_27.TU.AmTr_v1.0_scaffold00180.14, evm_27.TU.AmTr_v1.0_scaffold00180.16, evm_27.TU.AmTr_v1.0_scaffold00180.17,
evm_27.TU.AmTr_v1.0_scaffold00180.18, evm_27.TU.AmTr_v1.0_scaffold00180.24, evm_27.TU.AmTr_v1.0_scaffold00180.27, evm_27.TU.AmTr_v1.0_scaffold00180.28, evm_27.TU.AmTr_v1.0_scaffold00180.30, evm_27.TU.AmTr_v1.0_scaffold00180.31, evm_27.TU.AmTr_v1.0_scaffold00180.6, evm_27.TU.AmTr_v1.0_scaffold00180.7, evm_27.TU.AmTr_v1.0_scaffold00180.9, evm_27.TU.AmTr_v1.0_scaffold00181.1, evm_27.TU.AmTr_v1.0_scaffold00181.13, evm_27.TU.AmTr_v1.0_scaffold00181.18, evm_27.TU.AmTr_v1.0_scaffold00181.19, evm_27.TU.AmTr_v1.0_scaffold00181.22, evm_27.TU.AmTr_v1.0_scaffold00181.23, evm_27.TU.AmTr_v1.0_scaffold00181.28, evm_27.TU.AmTr_v1.0_scaffold00181.3, evm_27.TU.AmTr_v1.0_scaffold00181.30, evm_27.TU.AmTr_v1.0_scaffold00181.31, evm_27.TU.AmTr_v1.0_scaffold00181.33, evm_27.TU.AmTr_v1.0_scaffold00181.37, evm_27.TU.AmTr_v1.0_scaffold00181.6, evm_27.TU.AmTr_v1.0_scaffold00181.7, evm_27.TU.AmTr_v1.0_scaffold00182.1, evm_27.TU.AmTr_v1.0_scaffold00182.11,
evm_27.TU.AmTr_v1.0_scaffold00182.12, evm_27.TU.AmTr_v1.0_scaffold00182.14, evm_27.TU.AmTr_v1.0_scaffold00182.18, evm_27.TU.AmTr_v1.0_scaffold00182.20, evm_27.TU.AmTr_v1.0_scaffold00182.23, evm_27.TU.AmTr_v1.0_scaffold00182.25, evm_27.TU.AmTr_v1.0_scaffold00182.29, evm_27.TU.AmTr_v1.0_scaffold00182.32, evm_27.TU.AmTr_v1.0_scaffold00182.33, evm_27.TU.AmTr_v1.0_scaffold00182.5, evm_27.TU.AmTr_v1.0_scaffold00182.7, evm_27.TU.AmTr_v1.0_scaffold00182.8, evm_27.TU.AmTr_v1.0_scaffold00182.9, evm_27.TU.AmTr_v1.0_scaffold00183.1, evm_27.TU.AmTr_v1.0_scaffold00183.14, evm_27.TU.AmTr_v1.0_scaffold00183.15, evm_27.TU.AmTr_v1.0_scaffold00183.2, evm_27.TU.AmTr_v1.0_scaffold00183.21, evm_27.TU.AmTr_v1.0_scaffold00183.26, evm_27.TU.AmTr_v1.0_scaffold00183.27, evm_27.TU.AmTr_v1.0_scaffold00183.28, evm_27.TU.AmTr_v1.0_scaffold00183.7, evm_27.TU.AmTr_v1.0_scaffold00183.8, evm_27.TU.AmTr_v1.0_scaffold00184.1, evm_27.TU.AmTr_v1.0_scaffold00184.11,
evm_27.TU.AmTr_v1.0_scaffold00184.14, evm_27.TU.AmTr_v1.0_scaffold00184.19, evm_27.TU.AmTr_v1.0_scaffold00184.20, evm_27.TU.AmTr_v1.0_scaffold00184.25, evm_27.TU.AmTr_v1.0_scaffold00184.3, evm_27.TU.AmTr_v1.0_scaffold00184.6, evm_27.TU.AmTr_v1.0_scaffold00185.1, evm_27.TU.AmTr_v1.0_scaffold00185.10, evm_27.TU.AmTr_v1.0_scaffold00185.14, evm_27.TU.AmTr_v1.0_scaffold00185.16, evm_27.TU.AmTr_v1.0_scaffold00185.17, evm_27.TU.AmTr_v1.0_scaffold00185.18, evm_27.TU.AmTr_v1.0_scaffold00185.23, evm_27.TU.AmTr_v1.0_scaffold00185.7, evm_27.TU.AmTr_v1.0_scaffold00185.8, evm_27.TU.AmTr_v1.0_scaffold00185.9, evm_27.TU.AmTr_v1.0_scaffold00186.1, evm_27.TU.AmTr_v1.0_scaffold00186.13, evm_27.TU.AmTr_v1.0_scaffold00186.14, evm_27.TU.AmTr_v1.0_scaffold00186.15, evm_27.TU.AmTr_v1.0_scaffold00186.16, evm_27.TU.AmTr_v1.0_scaffold00186.19, evm_27.TU.AmTr_v1.0_scaffold00186.2, evm_27.TU.AmTr_v1.0_scaffold00186.20, evm_27.TU.AmTr_v1.0_scaffold00186.21,
evm_27.TU.AmTr_v1.0_scaffold00186.22, evm_27.TU.AmTr_v1.0_scaffold00186.4, evm_27.TU.AmTr_v1.0_scaffold00186.6, evm_27.TU.AmTr_v1.0_scaffold00188.1, evm_27.TU.AmTr_v1.0_scaffold00188.10, evm_27.TU.AmTr_v1.0_scaffold00188.2, evm_27.TU.AmTr_v1.0_scaffold00188.6, evm_27.TU.AmTr_v1.0_scaffold00188.7, evm_27.TU.AmTr_v1.0_scaffold00189.2, evm_27.TU.AmTr_v1.0_scaffold00189.3, evm_27.TU.AmTr_v1.0_scaffold00189.4, evm_27.TU.AmTr_v1.0_scaffold00189.5, evm_27.TU.AmTr_v1.0_scaffold00189.6, evm_27.TU.AmTr_v1.0_scaffold00190.1, evm_27.TU.AmTr_v1.0_scaffold00190.11, evm_27.TU.AmTr_v1.0_scaffold00190.12, evm_27.TU.AmTr_v1.0_scaffold00190.13, evm_27.TU.AmTr_v1.0_scaffold00190.15, evm_27.TU.AmTr_v1.0_scaffold00190.17, evm_27.TU.AmTr_v1.0_scaffold00190.18, evm_27.TU.AmTr_v1.0_scaffold00190.3, evm_27.TU.AmTr_v1.0_scaffold00190.4, evm_27.TU.AmTr_v1.0_scaffold00190.5, evm_27.TU.AmTr_v1.0_scaffold00190.7, evm_27.TU.AmTr_v1.0_scaffold00190.8,
evm_27.TU.AmTr_v1.0_scaffold00191.2, evm_27.TU.AmTr_v1.0_scaffold00192.1, evm_27.TU.AmTr_v1.0_scaffold00192.2, evm_27.TU.AmTr_v1.0_scaffold00192.3, evm_27.TU.AmTr_v1.0_scaffold00192.4, evm_27.TU.AmTr_v1.0_scaffold00192.6, evm_27.TU.AmTr_v1.0_scaffold00193.10, evm_27.TU.AmTr_v1.0_scaffold00193.11, evm_27.TU.AmTr_v1.0_scaffold00193.14, evm_27.TU.AmTr_v1.0_scaffold00193.15, evm_27.TU.AmTr_v1.0_scaffold00193.3, evm_27.TU.AmTr_v1.0_scaffold00193.8, evm_27.TU.AmTr_v1.0_scaffold00194.19, evm_27.TU.AmTr_v1.0_scaffold00194.24, evm_27.TU.AmTr_v1.0_scaffold00194.6, evm_27.TU.AmTr_v1.0_scaffold00194.9, evm_27.TU.AmTr_v1.0_scaffold00195.1, evm_27.TU.AmTr_v1.0_scaffold00197.1, evm_27.TU.AmTr_v1.0_scaffold00197.10, evm_27.TU.AmTr_v1.0_scaffold00197.11, evm_27.TU.AmTr_v1.0_scaffold00197.12, evm_27.TU.AmTr_v1.0_scaffold00197.14, evm_27.TU.AmTr_v1.0_scaffold00197.15, evm_27.TU.AmTr_v1.0_scaffold00197.16, evm_27.TU.AmTr_v1.0_scaffold00197.17,
evm_27.TU.AmTr_v1.0_scaffold00197.18, evm_27.TU.AmTr_v1.0_scaffold00197.22, evm_27.TU.AmTr_v1.0_scaffold00197.4, evm_27.TU.AmTr_v1.0_scaffold00197.6, evm_27.TU.AmTr_v1.0_scaffold00197.7, evm_27.TU.AmTr_v1.0_scaffold00197.8, evm_27.TU.AmTr_v1.0_scaffold00197.9, evm_27.TU.AmTr_v1.0_scaffold00198.1, evm_27.TU.AmTr_v1.0_scaffold00198.2, evm_27.TU.AmTr_v1.0_scaffold00198.3, evm_27.TU.AmTr_v1.0_scaffold00198.4, evm_27.TU.AmTr_v1.0_scaffold00198.5, evm_27.TU.AmTr_v1.0_scaffold00199.11, evm_27.TU.AmTr_v1.0_scaffold00199.12, evm_27.TU.AmTr_v1.0_scaffold00199.15, evm_27.TU.AmTr_v1.0_scaffold00199.2, evm_27.TU.AmTr_v1.0_scaffold00199.4, evm_27.TU.AmTr_v1.0_scaffold00199.5, evm_27.TU.AmTr_v1.0_scaffold00199.9, evm_27.TU.AmTr_v1.0_scaffold00200.10, evm_27.TU.AmTr_v1.0_scaffold00200.14, evm_27.TU.AmTr_v1.0_scaffold00200.15, evm_27.TU.AmTr_v1.0_scaffold00200.17, evm_27.TU.AmTr_v1.0_scaffold00200.8, evm_27.TU.AmTr_v1.0_scaffold00200.9,
evm_27.TU.AmTr_v1.0_scaffold00201.4, evm_27.TU.AmTr_v1.0_scaffold00201.6, evm_27.TU.AmTr_v1.0_scaffold00202.1, evm_27.TU.AmTr_v1.0_scaffold00202.2, evm_27.TU.AmTr_v1.0_scaffold00202.3, evm_27.TU.AmTr_v1.0_scaffold00202.4, evm_27.TU.AmTr_v1.0_scaffold00202.5, evm_27.TU.AmTr_v1.0_scaffold00202.6, evm_27.TU.AmTr_v1.0_scaffold00203.1, evm_27.TU.AmTr_v1.0_scaffold00203.11, evm_27.TU.AmTr_v1.0_scaffold00203.12, evm_27.TU.AmTr_v1.0_scaffold00203.16, evm_27.TU.AmTr_v1.0_scaffold00203.19, evm_27.TU.AmTr_v1.0_scaffold00203.3, evm_27.TU.AmTr_v1.0_scaffold00203.5, evm_27.TU.AmTr_v1.0_scaffold00203.7, evm_27.TU.AmTr_v1.0_scaffold00204.10, evm_27.TU.AmTr_v1.0_scaffold00204.11, evm_27.TU.AmTr_v1.0_scaffold00204.14, evm_27.TU.AmTr_v1.0_scaffold00204.6, evm_27.TU.AmTr_v1.0_scaffold00204.7, evm_27.TU.AmTr_v1.0_scaffold00204.9, evm_27.TU.AmTr_v1.0_scaffold00205.1, evm_27.TU.AmTr_v1.0_scaffold00206.3, evm_27.TU.AmTr_v1.0_scaffold00206.4,
evm_27.TU.AmTr_v1.0_scaffold00206.5, evm_27.TU.AmTr_v1.0_scaffold00206.6, evm_27.TU.AmTr_v1.0_scaffold00207.8, evm_27.TU.AmTr_v1.0_scaffold00208.1, evm_27.TU.AmTr_v1.0_scaffold00209.2, evm_27.TU.AmTr_v1.0_scaffold00209.4, evm_27.TU.AmTr_v1.0_scaffold00209.6, evm_27.TU.AmTr_v1.0_scaffold00209.7, evm_27.TU.AmTr_v1.0_scaffold00209.8, evm_27.TU.AmTr_v1.0_scaffold00209.9, evm_27.TU.AmTr_v1.0_scaffold00210.1, evm_27.TU.AmTr_v1.0_scaffold00210.3, evm_27.TU.AmTr_v1.0_scaffold00210.5, evm_27.TU.AmTr_v1.0_scaffold00210.6, evm_27.TU.AmTr_v1.0_scaffold00211.1, evm_27.TU.AmTr_v1.0_scaffold00211.2, evm_27.TU.AmTr_v1.0_scaffold00213.11, evm_27.TU.AmTr_v1.0_scaffold00213.2, evm_27.TU.AmTr_v1.0_scaffold00213.5, evm_27.TU.AmTr_v1.0_scaffold00213.7, evm_27.TU.AmTr_v1.0_scaffold00214.2, evm_27.TU.AmTr_v1.0_scaffold00214.3, evm_27.TU.AmTr_v1.0_scaffold00215.2, evm_27.TU.AmTr_v1.0_scaffold00215.5, evm_27.TU.AmTr_v1.0_scaffold00216.2,
evm_27.TU.AmTr_v1.0_scaffold00216.3, evm_27.TU.AmTr_v1.0_scaffold00216.5, evm_27.TU.AmTr_v1.0_scaffold00216.6, evm_27.TU.AmTr_v1.0_scaffold00217.10, evm_27.TU.AmTr_v1.0_scaffold00217.2, evm_27.TU.AmTr_v1.0_scaffold00217.4, evm_27.TU.AmTr_v1.0_scaffold00218.1, evm_27.TU.AmTr_v1.0_scaffold00218.3, evm_27.TU.AmTr_v1.0_scaffold00218.4, evm_27.TU.AmTr_v1.0_scaffold00218.5, evm_27.TU.AmTr_v1.0_scaffold00218.8, evm_27.TU.AmTr_v1.0_scaffold00219.1, evm_27.TU.AmTr_v1.0_scaffold00220.1, evm_27.TU.AmTr_v1.0_scaffold00221.3, evm_27.TU.AmTr_v1.0_scaffold00221.4, evm_27.TU.AmTr_v1.0_scaffold00221.5, evm_27.TU.AmTr_v1.0_scaffold00221.7, evm_27.TU.AmTr_v1.0_scaffold00224.3, evm_27.TU.AmTr_v1.0_scaffold00224.5, evm_27.TU.AmTr_v1.0_scaffold00224.8, evm_27.TU.AmTr_v1.0_scaffold00226.13, evm_27.TU.AmTr_v1.0_scaffold00226.3, evm_27.TU.AmTr_v1.0_scaffold00226.6, evm_27.TU.AmTr_v1.0_scaffold00226.7, evm_27.TU.AmTr_v1.0_scaffold00226.8,
evm_27.TU.AmTr_v1.0_scaffold00227.2, evm_27.TU.AmTr_v1.0_scaffold00227.3, evm_27.TU.AmTr_v1.0_scaffold00227.4, evm_27.TU.AmTr_v1.0_scaffold00227.5, evm_27.TU.AmTr_v1.0_scaffold00228.1, evm_27.TU.AmTr_v1.0_scaffold00228.2, evm_27.TU.AmTr_v1.0_scaffold00232.2, evm_27.TU.AmTr_v1.0_scaffold00232.3, evm_27.TU.AmTr_v1.0_scaffold00232.7, evm_27.TU.AmTr_v1.0_scaffold00233.2, evm_27.TU.AmTr_v1.0_scaffold00234.1, evm_27.TU.AmTr_v1.0_scaffold00235.1, evm_27.TU.AmTr_v1.0_scaffold00235.11, evm_27.TU.AmTr_v1.0_scaffold00235.2, evm_27.TU.AmTr_v1.0_scaffold00235.3, evm_27.TU.AmTr_v1.0_scaffold00235.8, evm_27.TU.AmTr_v1.0_scaffold00235.9, evm_27.TU.AmTr_v1.0_scaffold00236.1, evm_27.TU.AmTr_v1.0_scaffold00239.2, evm_27.TU.AmTr_v1.0_scaffold00239.4, evm_27.TU.AmTr_v1.0_scaffold00240.1, evm_27.TU.AmTr_v1.0_scaffold00240.2, evm_27.TU.AmTr_v1.0_scaffold00240.3, evm_27.TU.AmTr_v1.0_scaffold00241.3, evm_27.TU.AmTr_v1.0_scaffold00245.1,
evm_27.TU.AmTr_v1.0_scaffold00245.2, evm_27.TU.AmTr_v1.0_scaffold00248.3, evm_27.TU.AmTr_v1.0_scaffold00252.2, evm_27.TU.AmTr_v1.0_scaffold00254.1, evm_27.TU.AmTr_v1.0_scaffold00260.3, evm_27.TU.AmTr_v1.0_scaffold00263.1, evm_27.TU.AmTr_v1.0_scaffold00263.2, evm_27.TU.AmTr_v1.0_scaffold00263.4, evm_27.TU.AmTr_v1.0_scaffold00263.5, evm_27.TU.AmTr_v1.0_scaffold00263.6, evm_27.TU.AmTr_v1.0_scaffold00264.2, evm_27.TU.AmTr_v1.0_scaffold00264.3, evm_27.TU.AmTr_v1.0_scaffold00264.4, evm_27.TU.AmTr_v1.0_scaffold00265.2, evm_27.TU.AmTr_v1.0_scaffold00267.2, evm_27.TU.AmTr_v1.0_scaffold00269.6, evm_27.TU.AmTr_v1.0_scaffold00270.3, evm_27.TU.AmTr_v1.0_scaffold00271.2, evm_27.TU.AmTr_v1.0_scaffold00278.1, evm_27.TU.AmTr_v1.0_scaffold00278.2, evm_27.TU.AmTr_v1.0_scaffold00279.1, evm_27.TU.AmTr_v1.0_scaffold00285.2, evm_27.TU.AmTr_v1.0_scaffold00285.4, evm_27.TU.AmTr_v1.0_scaffold00287.1, evm_27.TU.AmTr_v1.0_scaffold00287.2,
evm_27.TU.AmTr_v1.0_scaffold00287.3, evm_27.TU.AmTr_v1.0_scaffold00296.1, evm_27.TU.AmTr_v1.0_scaffold00305.1, evm_27.TU.AmTr_v1.0_scaffold00306.1, evm_27.TU.AmTr_v1.0_scaffold00311.3, evm_27.TU.AmTr_v1.0_scaffold00311.4, evm_27.TU.AmTr_v1.0_scaffold00313.1, evm_27.TU.AmTr_v1.0_scaffold00314.1, evm_27.TU.AmTr_v1.0_scaffold00315.1, evm_27.TU.AmTr_v1.0_scaffold00315.2, evm_27.TU.AmTr_v1.0_scaffold00315.4, evm_27.TU.AmTr_v1.0_scaffold00316.3, evm_27.TU.AmTr_v1.0_scaffold00319.2, evm_27.TU.AmTr_v1.0_scaffold00320.1, evm_27.TU.AmTr_v1.0_scaffold00322.2, evm_27.TU.AmTr_v1.0_scaffold00325.4, evm_27.TU.AmTr_v1.0_scaffold00328.3, evm_27.TU.AmTr_v1.0_scaffold00329.2, evm_27.TU.AmTr_v1.0_scaffold00333.1, evm_27.TU.AmTr_v1.0_scaffold00338.1, evm_27.TU.AmTr_v1.0_scaffold00339.3, evm_27.TU.AmTr_v1.0_scaffold00339.5, evm_27.TU.AmTr_v1.0_scaffold00340.1, evm_27.TU.AmTr_v1.0_scaffold00340.3, evm_27.TU.AmTr_v1.0_scaffold00343.4,
evm_27.TU.AmTr_v1.0_scaffold00344.1, evm_27.TU.AmTr_v1.0_scaffold00345.1, evm_27.TU.AmTr_v1.0_scaffold00349.1, evm_27.TU.AmTr_v1.0_scaffold00349.2, evm_27.TU.AmTr_v1.0_scaffold00349.3, evm_27.TU.AmTr_v1.0_scaffold00350.1, evm_27.TU.AmTr_v1.0_scaffold00351.1, evm_27.TU.AmTr_v1.0_scaffold00352.2, evm_27.TU.AmTr_v1.0_scaffold00352.3, evm_27.TU.AmTr_v1.0_scaffold00357.3, evm_27.TU.AmTr_v1.0_scaffold00364.1, evm_27.TU.AmTr_v1.0_scaffold00366.1, evm_27.TU.AmTr_v1.0_scaffold00366.2, evm_27.TU.AmTr_v1.0_scaffold00374.2, evm_27.TU.AmTr_v1.0_scaffold00378.1, evm_27.TU.AmTr_v1.0_scaffold00384.1, evm_27.TU.AmTr_v1.0_scaffold00384.2, evm_27.TU.AmTr_v1.0_scaffold00390.5, evm_27.TU.AmTr_v1.0_scaffold00391.1, evm_27.TU.AmTr_v1.0_scaffold00391.2, evm_27.TU.AmTr_v1.0_scaffold00403.2, evm_27.TU.AmTr_v1.0_scaffold00404.1, evm_27.TU.AmTr_v1.0_scaffold00405.1, evm_27.TU.AmTr_v1.0_scaffold00407.2, evm_27.TU.AmTr_v1.0_scaffold00414.1,
evm_27.TU.AmTr_v1.0_scaffold00417.1, evm_27.TU.AmTr_v1.0_scaffold00420.2, evm_27.TU.AmTr_v1.0_scaffold00425.1, evm_27.TU.AmTr_v1.0_scaffold00427.3, evm_27.TU.AmTr_v1.0_scaffold00427.4, evm_27.TU.AmTr_v1.0_scaffold00430.1, evm_27.TU.AmTr_v1.0_scaffold00433.2, evm_27.TU.AmTr_v1.0_scaffold00434.1, evm_27.TU.AmTr_v1.0_scaffold00435.1, evm_27.TU.AmTr_v1.0_scaffold00440.1, evm_27.TU.AmTr_v1.0_scaffold00440.2, evm_27.TU.AmTr_v1.0_scaffold00441.1, evm_27.TU.AmTr_v1.0_scaffold00445.1, evm_27.TU.AmTr_v1.0_scaffold00451.1, evm_27.TU.AmTr_v1.0_scaffold00456.1, evm_27.TU.AmTr_v1.0_scaffold00459.2, evm_27.TU.AmTr_v1.0_scaffold00463.1, evm_27.TU.AmTr_v1.0_scaffold00474.1, evm_27.TU.AmTr_v1.0_scaffold00479.3, evm_27.TU.AmTr_v1.0_scaffold00486.1, evm_27.TU.AmTr_v1.0_scaffold00486.2, evm_27.TU.AmTr_v1.0_scaffold00486.3, evm_27.TU.AmTr_v1.0_scaffold00487.1, evm_27.TU.AmTr_v1.0_scaffold00498.1, evm_27.TU.AmTr_v1.0_scaffold00501.1,
evm_27.TU.AmTr_v1.0_scaffold00507.1, evm_27.TU.AmTr_v1.0_scaffold00511.1, evm_27.TU.AmTr_v1.0_scaffold00522.1, evm_27.TU.AmTr_v1.0_scaffold00530.1, evm_27.TU.AmTr_v1.0_scaffold00534.1, evm_27.TU.AmTr_v1.0_scaffold00547.1, evm_27.TU.AmTr_v1.0_scaffold00549.1, evm_27.TU.AmTr_v1.0_scaffold00552.1, evm_27.TU.AmTr_v1.0_scaffold00566.1, evm_27.TU.AmTr_v1.0_scaffold00585.2, evm_27.TU.AmTr_v1.0_scaffold00602.1, evm_27.TU.AmTr_v1.0_scaffold00606.2, evm_27.TU.AmTr_v1.0_scaffold00610.1, evm_27.TU.AmTr_v1.0_scaffold00612.2, evm_27.TU.AmTr_v1.0_scaffold00613.1, evm_27.TU.AmTr_v1.0_scaffold00637.1, evm_27.TU.AmTr_v1.0_scaffold00655.1, evm_27.TU.AmTr_v1.0_scaffold00658.1, evm_27.TU.AmTr_v1.0_scaffold00667.1, evm_27.TU.AmTr_v1.0_scaffold00669.1, evm_27.TU.AmTr_v1.0_scaffold00676.1, evm_27.TU.AmTr_v1.0_scaffold00682.1, evm_27.TU.AmTr_v1.0_scaffold00705.1, evm_27.TU.AmTr_v1.0_scaffold00711.1, evm_27.TU.AmTr_v1.0_scaffold00719.1,
evm_27.TU.AmTr_v1.0_scaffold00721.1, evm_27.TU.AmTr_v1.0_scaffold00727.2, evm_27.TU.AmTr_v1.0_scaffold00739.1, evm_27.TU.AmTr_v1.0_scaffold00741.1, evm_27.TU.AmTr_v1.0_scaffold00743.1, evm_27.TU.AmTr_v1.0_scaffold00779.1, evm_27.TU.AmTr_v1.0_scaffold00790.1, evm_27.TU.AmTr_v1.0_scaffold00794.1, evm_27.TU.AmTr_v1.0_scaffold00800.1, evm_27.TU.AmTr_v1.0_scaffold00807.1, evm_27.TU.AmTr_v1.0_scaffold00815.1, evm_27.TU.AmTr_v1.0_scaffold00832.2, evm_27.TU.AmTr_v1.0_scaffold00836.1, evm_27.TU.AmTr_v1.0_scaffold00855.1, evm_27.TU.AmTr_v1.0_scaffold00863.1, evm_27.TU.AmTr_v1.0_scaffold00877.1, evm_27.TU.AmTr_v1.0_scaffold00885.1, evm_27.TU.AmTr_v1.0_scaffold00888.1, evm_27.TU.AmTr_v1.0_scaffold00901.1, evm_27.TU.AmTr_v1.0_scaffold00910.1, evm_27.TU.AmTr_v1.0_scaffold00913.2, evm_27.TU.AmTr_v1.0_scaffold00925.1, evm_27.TU.AmTr_v1.0_scaffold00934.1, evm_27.TU.AmTr_v1.0_scaffold00940.1, evm_27.TU.AmTr_v1.0_scaffold00944.1,
evm_27.TU.AmTr_v1.0_scaffold00965.1, evm_27.TU.AmTr_v1.0_scaffold00978.1, evm_27.TU.AmTr_v1.0_scaffold00981.1, evm_27.TU.AmTr_v1.0_scaffold00995.1, evm_27.TU.AmTr_v1.0_scaffold00997.1, evm_27.TU.AmTr_v1.0_scaffold00999.1, evm_27.TU.AmTr_v1.0_scaffold01004.1, evm_27.TU.AmTr_v1.0_scaffold01006.2, evm_27.TU.AmTr_v1.0_scaffold01010.1, evm_27.TU.AmTr_v1.0_scaffold01015.1, evm_27.TU.AmTr_v1.0_scaffold01016.1, evm_27.TU.AmTr_v1.0_scaffold01022.1, evm_27.TU.AmTr_v1.0_scaffold01033.1, evm_27.TU.AmTr_v1.0_scaffold01034.1, evm_27.TU.AmTr_v1.0_scaffold01036.1, evm_27.TU.AmTr_v1.0_scaffold01058.1, evm_27.TU.AmTr_v1.0_scaffold01062.1, evm_27.TU.AmTr_v1.0_scaffold01092.2, evm_27.TU.AmTr_v1.0_scaffold01134.1, evm_27.TU.AmTr_v1.0_scaffold01142.1, evm_27.TU.AmTr_v1.0_scaffold01143.1, evm_27.TU.AmTr_v1.0_scaffold01143.2, evm_27.TU.AmTr_v1.0_scaffold01147.1, evm_27.TU.AmTr_v1.0_scaffold01152.1, evm_27.TU.AmTr_v1.0_scaffold01164.1,
evm_27.TU.AmTr_v1.0_scaffold01168.1, evm_27.TU.AmTr_v1.0_scaffold01171.1, evm_27.TU.AmTr_v1.0_scaffold01171.2, evm_27.TU.AmTr_v1.0_scaffold01186.1, evm_27.TU.AmTr_v1.0_scaffold01187.1, evm_27.TU.AmTr_v1.0_scaffold01199.1, evm_27.TU.AmTr_v1.0_scaffold01206.1, evm_27.TU.AmTr_v1.0_scaffold01216.1, evm_27.TU.AmTr_v1.0_scaffold01218.1, evm_27.TU.AmTr_v1.0_scaffold01234.1, evm_27.TU.AmTr_v1.0_scaffold01271.1, evm_27.TU.AmTr_v1.0_scaffold01296.1, evm_27.TU.AmTr_v1.0_scaffold01321.1, evm_27.TU.AmTr_v1.0_scaffold01337.1, evm_27.TU.AmTr_v1.0_scaffold01360.1, evm_27.TU.AmTr_v1.0_scaffold01371.1, evm_27.TU.AmTr_v1.0_scaffold01384.1, evm_27.TU.AmTr_v1.0_scaffold01409.1, evm_27.TU.AmTr_v1.0_scaffold01414.1, evm_27.TU.AmTr_v1.0_scaffold01417.1, evm_27.TU.AmTr_v1.0_scaffold01428.1, evm_27.TU.AmTr_v1.0_scaffold01433.1, evm_27.TU.AmTr_v1.0_scaffold01442.1, evm_27.TU.AmTr_v1.0_scaffold01463.1, evm_27.TU.AmTr_v1.0_scaffold01475.1,
evm_27.TU.AmTr_v1.0_scaffold01487.1, evm_27.TU.AmTr_v1.0_scaffold01490.1, evm_27.TU.AmTr_v1.0_scaffold01527.1, evm_27.TU.AmTr_v1.0_scaffold01536.1, evm_27.TU.AmTr_v1.0_scaffold01542.1, evm_27.TU.AmTr_v1.0_scaffold01571.1, evm_27.TU.AmTr_v1.0_scaffold01573.1, evm_27.TU.AmTr_v1.0_scaffold01590.1, evm_27.TU.AmTr_v1.0_scaffold01623.1, evm_27.TU.AmTr_v1.0_scaffold01624.1, evm_27.TU.AmTr_v1.0_scaffold01637.1, evm_27.TU.AmTr_v1.0_scaffold01648.1, evm_27.TU.AmTr_v1.0_scaffold01692.1, evm_27.TU.AmTr_v1.0_scaffold01703.1, evm_27.TU.AmTr_v1.0_scaffold01717.2, evm_27.TU.AmTr_v1.0_scaffold01723.1, evm_27.TU.AmTr_v1.0_scaffold01729.1, evm_27.TU.AmTr_v1.0_scaffold01734.1, evm_27.TU.AmTr_v1.0_scaffold01740.1, evm_27.TU.AmTr_v1.0_scaffold01742.1, evm_27.TU.AmTr_v1.0_scaffold01762.1, evm_27.TU.AmTr_v1.0_scaffold01770.1, evm_27.TU.AmTr_v1.0_scaffold01775.2, evm_27.TU.AmTr_v1.0_scaffold01839.1, evm_27.TU.AmTr_v1.0_scaffold01866.1,
evm_27.TU.AmTr_v1.0_scaffold01905.1, evm_27.TU.AmTr_v1.0_scaffold01922.1, evm_27.TU.AmTr_v1.0_scaffold01925.1, evm_27.TU.AmTr_v1.0_scaffold01935.1, evm_27.TU.AmTr_v1.0_scaffold01954.1, evm_27.TU.AmTr_v1.0_scaffold01969.1, evm_27.TU.AmTr_v1.0_scaffold01987.1, evm_27.TU.AmTr_v1.0_scaffold01989.1, evm_27.TU.AmTr_v1.0_scaffold02003.1, evm_27.TU.AmTr_v1.0_scaffold02015.1, evm_27.TU.AmTr_v1.0_scaffold02017.1, evm_27.TU.AmTr_v1.0_scaffold02018.1, evm_27.TU.AmTr_v1.0_scaffold02053.1, evm_27.TU.AmTr_v1.0_scaffold02064.1, evm_27.TU.AmTr_v1.0_scaffold02071.2, evm_27.TU.AmTr_v1.0_scaffold02101.1, evm_27.TU.AmTr_v1.0_scaffold02104.1, evm_27.TU.AmTr_v1.0_scaffold02137.1, evm_27.TU.AmTr_v1.0_scaffold02144.1, evm_27.TU.AmTr_v1.0_scaffold02147.1, evm_27.TU.AmTr_v1.0_scaffold02173.2, evm_27.TU.AmTr_v1.0_scaffold02179.1, evm_27.TU.AmTr_v1.0_scaffold02191.1, evm_27.TU.AmTr_v1.0_scaffold02209.1, evm_27.TU.AmTr_v1.0_scaffold02234.1,
evm_27.TU.AmTr_v1.0_scaffold02242.1, evm_27.TU.AmTr_v1.0_scaffold02249.1, evm_27.TU.AmTr_v1.0_scaffold02272.1, evm_27.TU.AmTr_v1.0_scaffold02293.1, evm_27.TU.AmTr_v1.0_scaffold02313.1, evm_27.TU.AmTr_v1.0_scaffold02345.1, evm_27.TU.AmTr_v1.0_scaffold02362.1, evm_27.TU.AmTr_v1.0_scaffold02363.1, evm_27.TU.AmTr_v1.0_scaffold02377.1, evm_27.TU.AmTr_v1.0_scaffold02393.1, evm_27.TU.AmTr_v1.0_scaffold02394.1, evm_27.TU.AmTr_v1.0_scaffold02405.1, evm_27.TU.AmTr_v1.0_scaffold02407.1, evm_27.TU.AmTr_v1.0_scaffold02445.1, evm_27.TU.AmTr_v1.0_scaffold02449.1, evm_27.TU.AmTr_v1.0_scaffold02461.1, evm_27.TU.AmTr_v1.0_scaffold02491.1, evm_27.TU.AmTr_v1.0_scaffold02547.1, evm_27.TU.AmTr_v1.0_scaffold02578.1, evm_27.TU.AmTr_v1.0_scaffold02587.1, evm_27.TU.AmTr_v1.0_scaffold02607.1, evm_27.TU.AmTr_v1.0_scaffold02613.1, evm_27.TU.AmTr_v1.0_scaffold02645.1, evm_27.TU.AmTr_v1.0_scaffold02647.1, evm_27.TU.AmTr_v1.0_scaffold02650.4,
evm_27.TU.AmTr_v1.0_scaffold02708.1, evm_27.TU.AmTr_v1.0_scaffold02716.1, evm_27.TU.AmTr_v1.0_scaffold02740.1, evm_27.TU.AmTr_v1.0_scaffold02744.1, evm_27.TU.AmTr_v1.0_scaffold02769.1, evm_27.TU.AmTr_v1.0_scaffold02817.1, evm_27.TU.AmTr_v1.0_scaffold02833.1, evm_27.TU.AmTr_v1.0_scaffold02857.1, evm_27.TU.AmTr_v1.0_scaffold02859.1, evm_27.TU.AmTr_v1.0_scaffold02879.1, evm_27.TU.AmTr_v1.0_scaffold02880.1, evm_27.TU.AmTr_v1.0_scaffold02886.1, evm_27.TU.AmTr_v1.0_scaffold03138.1, evm_27.TU.AmTr_v1.0_scaffold03150.1, evm_27.TU.AmTr_v1.0_scaffold03168.1, evm_27.TU.AmTr_v1.0_scaffold03191.1, evm_27.TU.AmTr_v1.0_scaffold03205.1, evm_27.TU.AmTr_v1.0_scaffold03216.1, evm_27.TU.AmTr_v1.0_scaffold03232.1, evm_27.TU.AmTr_v1.0_scaffold03254.1, evm_27.TU.AmTr_v1.0_scaffold03306.1, evm_27.TU.AmTr_v1.0_scaffold03307.1, evm_27.TU.AmTr_v1.0_scaffold03326.1, evm_27.TU.AmTr_v1.0_scaffold03415.1, evm_27.TU.AmTr_v1.0_scaffold03418.1,
evm_27.TU.AmTr_v1.0_scaffold03422.1, evm_27.TU.AmTr_v1.0_scaffold03425.1, evm_27.TU.AmTr_v1.0_scaffold03452.1, evm_27.TU.AmTr_v1.0_scaffold03505.1, evm_27.TU.AmTr_v1.0_scaffold03508.1, evm_27.TU.AmTr_v1.0_scaffold03530.1, evm_27.TU.AmTr_v1.0_scaffold03541.1, evm_27.TU.AmTr_v1.0_scaffold03561.1, evm_27.TU.AmTr_v1.0_scaffold03576.1, evm_27.TU.AmTr_v1.0_scaffold03610.1, evm_27.TU.AmTr_v1.0_scaffold03613.1, evm_27.TU.AmTr_v1.0_scaffold03617.1, evm_27.TU.AmTr_v1.0_scaffold03662.1, evm_27.TU.AmTr_v1.0_scaffold03676.1, evm_27.TU.AmTr_v1.0_scaffold03692.1, evm_27.TU.AmTr_v1.0_scaffold03745.1, evm_27.TU.AmTr_v1.0_scaffold03759.1, evm_27.TU.AmTr_v1.0_scaffold03766.1, evm_27.TU.AmTr_v1.0_scaffold03807.1, evm_27.TU.AmTr_v1.0_scaffold03830.1, evm_27.TU.AmTr_v1.0_scaffold03831.1, evm_27.TU.AmTr_v1.0_scaffold03836.2, evm_27.TU.AmTr_v1.0_scaffold03854.1, evm_27.TU.AmTr_v1.0_scaffold03926.1, evm_27.TU.AmTr_v1.0_scaffold03938.1,
evm_27.TU.AmTr_v1.0_scaffold03988.1, evm_27.TU.AmTr_v1.0_scaffold04017.1, evm_27.TU.AmTr_v1.0_scaffold04055.1, evm_27.TU.AmTr_v1.0_scaffold04075.1, evm_27.TU.AmTr_v1.0_scaffold04113.1, evm_27.TU.AmTr_v1.0_scaffold04164.1, evm_27.TU.AmTr_v1.0_scaffold04217.1, evm_27.TU.AmTr_v1.0_scaffold04217.2, evm_27.TU.AmTr_v1.0_scaffold04231.1, evm_27.TU.AmTr_v1.0_scaffold04264.1, evm_27.TU.AmTr_v1.0_scaffold04272.2, evm_27.TU.AmTr_v1.0_scaffold04275.1, evm_27.TU.AmTr_v1.0_scaffold04275.2, evm_27.TU.AmTr_v1.0_scaffold04277.1, evm_27.TU.AmTr_v1.0_scaffold04288.1, evm_27.TU.AmTr_v1.0_scaffold04308.2, evm_27.TU.AmTr_v1.0_scaffold04315.1, evm_27.TU.AmTr_v1.0_scaffold04335.1, evm_27.TU.AmTr_v1.0_scaffold04407.1, evm_27.TU.AmTr_v1.0_scaffold04408.1, evm_27.TU.AmTr_v1.0_scaffold04411.1, evm_27.TU.AmTr_v1.0_scaffold04453.2, evm_27.TU.AmTr_v1.0_scaffold04488.1, evm_27.TU.AmTr_v1.0_scaffold04495.3, evm_27.TU.AmTr_v1.0_scaffold04501.1,
evm_27.TU.AmTr_v1.0_scaffold04542.1, evm_27.TU.AmTr_v1.0_scaffold04606.1, evm_27.TU.AmTr_v1.0_scaffold04647.1, evm_27.TU.AmTr_v1.0_scaffold04720.2, evm_27.TU.AmTr_v1.0_scaffold04738.1, evm_27.TU.AmTr_v1.0_scaffold04785.3, evm_27.TU.AmTr_v1.0_scaffold04794.1, evm_27.TU.AmTr_v1.0_scaffold04826.1, evm_27.TU.AmTr_v1.0_scaffold04829.1, evm_27.TU.AmTr_v1.0_scaffold04872.1, evm_27.TU.AmTr_v1.0_scaffold04906.1, evm_27.TU.AmTr_v1.0_scaffold04916.1, evm_27.TU.AmTr_v1.0_scaffold04934.1, evm_27.TU.AmTr_v1.0_scaffold04975.1, evm_27.TU.AmTr_v1.0_scaffold04985.1, evm_27.TU.AmTr_v1.0_scaffold04985.2, evm_27.TU.AmTr_v1.0_scaffold04997.1, evm_27.TU.AmTr_v1.0_scaffold05019.1, evm_27.TU.AmTr_v1.0_scaffold05059.1, evm_27.TU.AmTr_v1.0_scaffold05077.1, evm_27.TU.AmTr_v1.0_scaffold05100.1, evm_27.TU.AmTr_v1.0_scaffold05197.1, evm_27.TU.AmTr_v1.0_scaffold05206.1, evm_27.TU.AmTr_v1.0_scaffold05210.1, evm_27.TU.AmTr_v1.0_scaffold05220.1,
evm_27.TU.AmTr_v1.0_scaffold05343.1, evm_27.TU.AmTr_v1.0_scaffold05347.1, evm_27.TU.AmTr_v1.0_scaffold05413.1, evm_27.TU.AmTr_v1.0_scaffold05443.1, evm_27.TU.AmTr_v1.0_scaffold05553.1, evm_27.TU.AmTr_v1.0_scaffold05569.1, evm_27.TU.AmTr_v1.0_scaffold05592.1, evm_27.TU.AmTr_v1.0_scaffold05597.1, evm_27.TU.AmTr_v1.0_scaffold05645.1, evm_27.TU.AmTr_v1.0_scaffold05661.1, evm_27.TU.AmTr_v1.0_scaffold05684.1, evm_27.TU.AmTr_v1.0_scaffold05719.1, evm_27.TU.AmTr_v1.0_scaffold05739.1
